Glycolysis / Gluconeogenesis in Methyloceanibacter caenitepidi Gela4
Subsystem of EMBL GEMs Methyloceanibacter caenitepidi Gela4, a genome-scale metabolic model of Methyloceanibacter caenitepidi Gela4. It holds 16 reactions and 18 genes.
The model file names no subsystems; reactions are grouped by the subsystem or pathway that their identifiers have in BiGG, VMH, KEGG or MetaCyc, so a group may be only a fragment of its pathway.

1. Enolase (ENO), EC 4.2.1.11
   D-Glycerate 2-phosphate ⇌ H2O + Phosphoenolpyruvate  (cytosol)
   Genes: WP_045367229.1

2. Pyruvate kinase (PYK), EC 2.7.1.40
   ADP + H+ + Phosphoenolpyruvate → ATP + Pyruvate  (cytosol)
   Genes: WP_045367286.1 or WP_045368699.1

3. Pyruvate-ferredoxin oxidoreductase (POR_syn), EC 1.2.7.1, 1.2.7.11
   CoA + Pyruvate + 2 Oxidized ferredoxin → Acetyl-CoA + CO2 + H+ + 2 Reduced ferredoxin  (cytosol)

4. Phosphoenolpyruvate synthase (PPS), EC 2.7.9.2
   ATP + H2O + Pyruvate → AMP + 2 H+ + Phosphoenolpyruvate + Phosphate  (cytosol)
   Genes: WP_045369607.1

5. Hexokinase (D-glucose:ATP) (HEX1), EC 2.7.1.2
   ATP + D-Glucose → ADP + D-Glucose 6-phosphate + H+  (cytosol)
   Genes: WP_082025533.1

6. Glucose-6-phosphate isomerase (PGI), EC 5.3.1.9
   D-Glucose 6-phosphate ⇌ D-Fructose 6-phosphate  (cytosol)
   Genes: WP_045365796.1

7. Phosphofructokinase (PFK), EC 2.7.1.11
   ATP + D-Fructose 6-phosphate → ADP + D-Fructose 1,6-bisphosphate + H+  (cytosol)
   Genes: WP_082025431.1

8. Fructose-bisphosphatase (FBP), EC 3.1.3.11
   D-Fructose 1,6-bisphosphate + H2O → D-Fructose 6-phosphate + Phosphate  (cytosol)
   Genes: WP_045366468.1 or WP_045367018.1

9. PEPCK re (PEPCK_re), EC 4.1.1.32
   GTP + Oxaloacetate → CO2 + GDP + Phosphoenolpyruvate  (cytosol)
   Genes: WP_045364332.1

10. Phosphoglycerate mutase (PGM), EC 5.4.2.12
   D-Glycerate 2-phosphate ⇌ 3-Phospho-D-glycerate  (cytosol)
   Genes: WP_045363560.1 or WP_045365880.1

11. Phosphoglycerate kinase (PGK), EC 2.7.2.3
   3-Phospho-D-glycerate + ATP ⇌ 3-Phospho-D-glyceroyl phosphate + ADP  (cytosol)
   Genes: WP_045369755.1

12. Glyceraldehyde-3-phosphate dehydrogenase (GAPD), EC 1.2.1.59
   Glyceraldehyde 3-phosphate + NAD+ + Phosphate ⇌ 3-Phospho-D-glyceroyl phosphate + H+ + NADH  (cytosol)
   Genes: WP_045366476.1

13. Triose-phosphate isomerase (TPI), EC 5.3.1.1
   Dihydroxyacetone phosphate ⇌ Glyceraldehyde 3-phosphate  (cytosol)
   Genes: WP_045369755.1 or WP_082025611.1

14. 1,4-alpha-glucan branching enzyme (glycogen -> bglycogen) (GLBRAN2), EC 2.4.1.18
   Glycogen → Branching glycogen  (cytosol)
   Genes: WP_045363452.1 or WP_045365782.1

15. Glycogen debranching enzyme (bglycogen -> glycogen) (GLDBRAN2), EC 2.4.1.18
   Branching glycogen → Glycogen  (cytosol)
   Genes: WP_045368232.1

16. Glycogen phosphorylase (GLCP)
   Glycogen + Phosphate → D-Glucose 1-phosphate  (cytosol)
   Genes: WP_045363452.1

Genes: WP_045367229.1, WP_045366468.1, WP_045367018.1, WP_045366476.1, WP_045363452.1, WP_045365782.1, WP_045368232.1, WP_082025533.1, WP_045364332.1, WP_082025431.1, WP_045365796.1, WP_045369755.1, WP_045363560.1, WP_045365880.1, WP_045369607.1, WP_045367286.1, WP_045368699.1, WP_082025611.1